Organism: Streptomyces echinatus. Proteins placed by automatic annotation (unreviewed entries).

Member: coproporphyrinogen III oxidase (coproporphyrin-forming) (EC 1.3.3.15). Genes: FHS34_006388 (A0A7W9PZK7)
  coproporphyrinogen III + 3 O2 = coproporphyrin III + 3 H2O2 [RHEA:43436]
Member: coproporphyrin ferrochelatase (EC 4.99.1.9). Genes: cpfC (FHS34_005429, A0A7W9PYU9)
  Fe-coproporphyrin III + 2 H(+) = coproporphyrin III + Fe(2+) [RHEA:49572]

Pathway: protoheme biosynthesis (porphyrin-containing compound metabolism) in Streptomyces echinatus.
